1,4-dihydroxy-2-naphthoate biosynthesis in Gracilimonas mengyeensis

Class: Quinol/quinone metabolism. Proteins placed by automatic annotation (unreviewed entries).

Sub-pathway: 1,4-dihydroxy-2-naphthoate from chorismate
Step 1 of 7: isochorismate synthase (EC 5.4.4.2). Genes: menF (SAMN06265219_101246, A0A521AN79)
  chorismate = isochorismate [RHEA:18985]
Step 2 of 7: 2-succinyl-5-enolpyruvyl-6-hydroxy-3-cyclohexene-1-carboxylic-acid synthase (EC 2.2.1.9). Genes: menD (SAMN06265219_101245, A0A521AMR1)
  isochorismate + 2-oxoglutarate + H(+) = 5-enolpyruvoyl-6-hydroxy-2-succinyl-cyclohex-3-ene-1-carboxylate + CO2 [RHEA:25593]
Step 3 of 7: 2-succinyl-6-hydroxy-2,4-cyclohexadiene-1-carboxylate synthase (EC 4.2.99.20). Genes: menH (SAMN06265219_101244, A0A521AMP6)
  5-enolpyruvoyl-6-hydroxy-2-succinyl-cyclohex-3-ene-1-carboxylate = (1R,6R)-6-hydroxy-2-succinyl-cyclohexa-2,4-diene-1-carboxylate + pyruvate [RHEA:25597]
Step 6 of 7: 1,4-dihydroxy-2-naphthoyl-CoA synthase (EC 4.1.3.36). Genes: menB (SAMN06265219_101243, A0A521AMT2)
  2-succinylbenzoyl-CoA + H(+) = 1,4-dihydroxy-2-naphthoyl-CoA + H2O [RHEA:26562]
